IL17A: predicted functional interactions
Reactome functional interaction network. Organism: Homo sapiens.

- IL17A has a predicted functional interaction (classifier score) with IL2 (0.89).